L-methionine biosynthesis via de novo pathway in Mycobacterium paraffinicum

Class: Amino-acid biosynthesis. Proteins placed by automatic annotation (unreviewed entries).

Sub-pathway: L-homocysteine from O-succinyl-L-homoserine
Step 1 of 1. Genes: metZ (BRW65_10915, A0A1Q4HW46)
  O-succinyl-L-homoserine + hydrogen sulfide = L-homocysteine + succinate [RHEA:27826]

Sub-pathway: L-homoserine from L-aspartate
Step 1 of 3: aspartate kinase (EC 2.7.2.4). Genes: BRW65_04370 (A0A1Q4I1L2)
  L-aspartate + ATP = 4-phospho-L-aspartate + ADP [RHEA:23776]
Step 2 of 3: aspartate-semialdehyde dehydrogenase (EC 1.2.1.11). Genes: asd (BRW65_04365, A0A1Q4I1D1)
  L-aspartate 4-semialdehyde + phosphate + NADP(+) = 4-phospho-L-aspartate + NADPH + H(+) [RHEA:24284]
Step 3 of 3: homoserine dehydrogenase (EC 1.1.1.3). Genes: BRW65_23245 (A0A1Q4HP30)
  L-homoserine + NAD(+) = L-aspartate 4-semialdehyde + NADH + H(+) [RHEA:15757]
  L-homoserine + NADP(+) = L-aspartate 4-semialdehyde + NADPH + H(+) [RHEA:15761]

Sub-pathway: L-methionine from L-homocysteine (MetE route)
Step 1 of 1: 5-methyltetrahydropteroyltriglutamate--homocysteine S-methyltransferase (EC 2.1.1.14). Genes: metE (BRW65_24495, A0A1Q4HMZ3)
  5-methyltetrahydropteroyltri-L-glutamate + L-homocysteine = tetrahydropteroyltri-L-glutamate + L-methionine [RHEA:21196]

Sub-pathway: L-methionine from L-homocysteine (MetH route)
Step 1 of 1: methionine synthase (EC 2.1.1.13). Genes: BRW65_07370 (A0A1Q4HXV6)
  (6S)-5-methyl-5,6,7,8-tetrahydrofolate + L-homocysteine = (6S)-5,6,7,8-tetrahydrofolate + L-methionine [RHEA:11172]

Sub-pathway: O-acetyl-L-homoserine from L-homoserine
Step 1 of 1: homoserine O-acetyltransferase (EC 2.3.1.31). Genes: metXA (BRW65_21025, A0A1Q4HQ04)
  L-homoserine + acetyl-CoA = O-acetyl-L-homoserine + CoA [RHEA:13701]
